EIF5A hypusination in Monodelphis domestica

Class: Protein modification. Proteins placed by automatic annotation (unreviewed entries).

Member: deoxyhypusine monooxygenase (EC 1.14.99.29). Genes: DOHH (F6PRF3)
  [eIF5A protein]-deoxyhypusine + AH2 + O2 = [eIF5A protein]-hypusine + A + H2O [RHEA:14101]
